Flagellar assembly - Streptomyces globisporus
KEGG pathway sgb02040
Organism: Streptomyces globisporus (Prokaryotes > Bacteria > Actinomycetota > Streptomyces)
Projected from a reference pathway through KEGG orthologs, so not all of it need apply to this organism.
Class: Cellular Processes > Cell motility

## Genes
- WQO_10095: RNA polymerase subunit sigma-70 [K03086]
- WQO_27005: RNA polymerase subunit sigma [K03086]
- WQO_26160: RNA polymerase subunit sigma-70 [K02405]
